Lipopolysaccharide Biosynthesis / Recycling in Xanthomonas sacchari R1
Subsystem of EMBL GEMs Xanthomonas sacchari R1, a genome-scale metabolic model of Xanthomonas sacchari R1. It holds 19 reactions and 16 genes.
The model file names no subsystems; reactions are grouped by the subsystem or pathway that their identifiers have in BiGG, VMH, KEGG or MetaCyc, so a group may be only a fragment of its pathway.

1. 3-deoxy -D-manno-octulosonic -acid 8-phosphate synthase (KDOPS), EC 2.5.1.55
   D-Arabinose 5-phosphate + H2O + Phosphoenolpyruvate => 3-Deoxy-D-manno-octulosonate 8-phosphate + Phosphate  (cytosol)
   Genes: WP_017911068.1

2. 3-deoxy-manno-octulosonate-8-phosphatase (KDOPP), EC 3.1.3.45
   H2O + 3-Deoxy-D-manno-octulosonate 8-phosphate => 3-Deoxy-D-manno-2-octulosonate + Phosphate  (cytosol)
   Genes: WP_017910666.1

3. 3-deoxy-manno-octulosonate cytidylyltransferase (KDOCT2), EC 2.7.7.38
   CTP + 3-Deoxy-D-manno-2-octulosonate => CMP-3-deoxy-D-manno-octulosonate + Diphosphate  (cytosol)
   Genes: WP_043095837.1

4. 3-deoxy-D-manno-octulosonic acid transferase (MOAT), EC 2.4.99.12
   CMP-3-deoxy-D-manno-octulosonate + 2,3,2'3'-Tetrakis(beta-hydroxymyristoyl)-D-glucosaminyl-1,6-beta-D-glucosamine 1,4'-bisphosphate => CMP + H+ + KDO-lipid IV(A)  (cytosol)
   Genes: WP_043094817.1

5. 3-deoxy-D-manno-octulosonic acid transferase (MOAT2), EC 2.4.99.13
   CMP-3-deoxy-D-manno-octulosonate + KDO-lipid IV(A) => CMP + H+ + KDO(2)-lipid IV(A)  (cytosol)
   Genes: WP_043094817.1

6. Endotoxin Synthesis (lauroyl transferase) (EDTXS1), EC 2.3.1.241
   Dodecanoyl-ACP (n-C12:0ACP) + KDO(2)-lipid IV(A) => Acyl carrier protein + KDO(2)-lipid IV(A) with laurate  (cytosol)
   Genes: WP_043094562.1 or WP_043094815.1

7. UDP-N-acetylglucosamine acyltransferase (UAGAAT), EC 2.3.1.129
   (R)-3-Hydroxytetradecanoyl-[acyl-carrier protein] + UDP-N-acetyl-D-glucosamine <=> Acyl carrier protein + UDP-3-O-(3-hydroxytetradecanoyl)-N-acetylglucosamine  (cytosol)
   Genes: WP_017908793.1 or (acpP and WP_017908793.1)

8. UDP-3-O-acetylglucosamine deacetylase (UHGADA), EC 3.5.1.108
   H2O + UDP-3-O-(3-hydroxytetradecanoyl)-N-acetylglucosamine => Acetate + UDP-3-O-(3-hydroxytetradecanoyl)-D-glucosamine  (cytosol)
   Genes: lpxC

9. UDP-3-O-(3-hydroxymyristoyl)glucosamine acyltransferase (U23GAAT), EC 2.3.1.191
   (R)-3-Hydroxytetradecanoyl-[acyl-carrier protein] + UDP-3-O-(3-hydroxytetradecanoyl)-D-glucosamine => Acyl carrier protein + H+ + UDP-2,3-bis(3-hydroxytetradecanoyl)glucosamine  (cytosol)
   Genes: WP_043092489.1

10. Lipid A disaccaride synthase (LPADSS), EC 2.4.1.182
   2,3-Bis(3-hydroxytetradecanoyl)-beta-D-glucosaminyl 1-phosphate + UDP-2,3-bis(3-hydroxytetradecanoyl)glucosamine => H+ + Lipid A Disaccharide + UDP  (cytosol)
   Genes: WP_043092490.1

11. Tetraacyldisaccharide 4'kinase (TDSK), EC 2.7.1.130
   ATP + Lipid A Disaccharide => ADP + H+ + 2,3,2'3'-Tetrakis(beta-hydroxymyristoyl)-D-glucosaminyl-1,6-beta-D-glucosamine 1,4'-bisphosphate  (cytosol)
   Genes: WP_043095838.1

12. UDP-sugar hydrolase (USHD), EC 3.6.1.54
   H2O + UDP-2,3-bis(3-hydroxytetradecanoyl)glucosamine => 2 H+ + 2,3-Bis(3-hydroxytetradecanoyl)-beta-D-glucosaminyl 1-phosphate + UMP  (cytosol)
   Genes: WP_043092961.1 or WP_043093145.1

13. Endotoxin Synthesis (myristoyl transferase) (EDTXS2), EC 2.3.1.243
   KDO(2)-lipid IV(A) with laurate + Myristoyl-ACP (n-C14:0ACP) => Acyl carrier protein + KDO(2)-lipid (A)  (cytosol)

14. Lipid A transport via ABC system (periplasm) (LIPAabcpp)
   ATP [cytosol] + H2O [cytosol] + KDO(2)-lipid (A) [cytosol] => ADP [cytosol] + H+ [cytosol] + Phosphate [cytosol] + KDO(2)-lipid (A) [periplasm]
   Genes: WP_043092186.1 or WP_082028947.1

15. Lipid A transport via vector (periplasm to extracellular) (LIPAtex)
   KDO(2)-lipid (A) [periplasm] => KDO(2)-lipid (A) [extracellular space]

16. Endotoxin Synthesis (palmitoleoyl ACP) (EDTXS3)
   Cis-hexadec-9-enoyl-[acyl-carrier protein] (n-C16:1) + KDO(2)-lipid IV(A) => Acyl carrier protein + KDO(2)-lipid IV(A) with palmitoleoyl  (cytosol)
   Genes: WP_043094815.1

17. Endotoxin Synthesis (myristoyl transferase) (EDTXS4)
   KDO(2)-lipid IV(A) with palmitoleoyl + Myristoyl-ACP (n-C14:0ACP) => Acyl carrier protein + Cold adapted KDO(2)-lipid (A)  (cytosol)

18. Lipid (cold) A transport via ABC system (periplasm) (LIPACabcpp)
   ATP [cytosol] + H2O [cytosol] + Cold adapted KDO(2)-lipid (A) [cytosol] => ADP [cytosol] + H+ [cytosol] + Phosphate [cytosol] + Cold adapted KDO(2)-lipid (A) [periplasm]
   Genes: WP_082028947.1

19. Cold lipid A transport via vector (periplasm to extracellular) (CLIPAtex)
   Cold adapted KDO(2)-lipid (A) [periplasm] => Cold adapted KDO(2)-lipid (A) [extracellular space]